Organism: Davidia involucrata
Source: MapMan bin assignment (PLAZA 5.0)

Genes assigned to this bin (1):
- Dinv30957

MapMan bin: Cell cycle organisation > DNA replication > maturation > flap structure-specific endonuclease (FEN1)
Identifier: 13.2.4.2
Parent bin: Cell cycle organisation > DNA replication > maturation
